Aco011214 targets
Ananas comosus, PlantRegMap

Method: promoter scan with the factor's binding motif, no further support

Genes with the motif in their promoter (524):
Aco000166, Aco000186, Aco000240, Aco000244, Aco000341, Aco000361, Aco000381, Aco000399, Aco000400, Aco000454, Aco000491, Aco000523, Aco000531, Aco000557, Aco000569, Aco000601, Aco000634, Aco000635, Aco000669, Aco000691, Aco000772, Aco000859, Aco000887, Aco000939, Aco001048,
Aco001082, Aco001114, Aco001274, Aco001322, Aco001360, Aco001400, Aco001508, Aco001712, Aco001741, Aco001760, Aco001968, Aco001982, Aco002228, Aco002270, Aco002278, Aco002385, Aco002420, Aco002421, Aco002445, Aco002606, Aco002623, Aco002692, Aco002736, Aco002753, Aco002881,
Aco002957, Aco002974, Aco002977, Aco002995, Aco003144, Aco003324, Aco003368, Aco003384, Aco003394, Aco003430, Aco003473, Aco003520, Aco003549, Aco003631, Aco003659, Aco003672, Aco003774, Aco003919, Aco003997, Aco004020, Aco004021, Aco004043, Aco004064, Aco004144, Aco004189,
Aco004252, Aco004410, Aco004445, Aco004446, Aco004502, Aco004518, Aco004519, Aco004582, Aco004606, Aco004610, Aco004664, Aco004673, Aco004782, Aco004831, Aco004864, Aco004865, Aco004867, Aco004926, Aco004932, Aco004974, Aco004976, Aco004990, Aco005010, Aco005012, Aco005123,
Aco005157, Aco005174, Aco005275, Aco005403, Aco005424, Aco005432, Aco005454, Aco005470, Aco005472, Aco005502, Aco005505, Aco005507, Aco005511, Aco005570, Aco005691, Aco005741, Aco005761, Aco005845, Aco005917, Aco005972, Aco006001, Aco006034, Aco006061, Aco006244, Aco006306,
Aco006320, Aco006333, Aco006510, Aco006527, Aco006530, Aco006535, Aco006542, Aco006641, Aco006646, Aco006673, Aco006738, Aco006787, Aco006873, Aco006892, Aco006920, Aco006943, Aco006949, Aco006971, Aco007024, Aco007042, Aco007064, Aco007171, Aco007196, Aco007275, Aco007285,
Aco007303, Aco007377, Aco007414, Aco007478, Aco007527, Aco007564, Aco007614, Aco007622, Aco007653, Aco007727, Aco007910, Aco008077, Aco008288, Aco008315, Aco008469, Aco008554, Aco008557, Aco008563, Aco008595, Aco008625, Aco008700, Aco008727, Aco008823, Aco008980, Aco009002,
Aco009015, Aco009019, Aco009070, Aco009075, Aco009088, Aco009089, Aco009149, Aco009211, Aco009212, Aco009307, Aco009359, Aco009626, Aco009636, Aco009649, Aco009657, Aco009732, Aco009754, Aco009760, Aco009779, Aco009784, Aco009838, Aco009914, Aco009945, Aco010018, Aco010075,
Aco010090, Aco010114, Aco010118, Aco010121, Aco010122, Aco010123, Aco010126, Aco010142, Aco010168, Aco010236, Aco010263, Aco010276, Aco010277, Aco010279, Aco010293, Aco010319, Aco010327, Aco010334, Aco010379, Aco010384, Aco010432, Aco010596, Aco010668, Aco010727, Aco010748,
Aco010959, Aco011109, Aco011280, Aco011304, Aco011305, Aco011416, Aco011428, Aco011444, Aco011475, Aco011636, Aco011641, Aco011793, Aco011864, Aco011904, Aco011918, Aco011926, Aco012032, Aco012038, Aco012041, Aco012048, Aco012065, Aco012131, Aco012322, Aco012323, Aco012418,
Aco012480, Aco012539, Aco012556, Aco012818, Aco012866, Aco012880, Aco012963, Aco013001, Aco013017, Aco013088, Aco013203, Aco013210, Aco013280, Aco013299, Aco013419, Aco013541, Aco013554, Aco013613, Aco013765, Aco013788, Aco013876, Aco013882, Aco014003, Aco014139, Aco014156,
Aco014164, Aco014214, Aco014234, Aco014241, Aco014264, Aco014314, Aco014315, Aco014335, Aco014378, Aco014498, Aco014502, Aco014572, Aco014647, Aco014731, Aco014812, Aco014844, Aco015022, Aco015049, Aco015087, Aco015131, Aco015159, Aco015207, Aco015213, Aco015280, Aco015440,
Aco015465, Aco015524, Aco015573, Aco015735, Aco015803, Aco015826, Aco015841, Aco016017, Aco016103, Aco016114, Aco016198, Aco016376, Aco016560, Aco016565, Aco016661, Aco016663, Aco016704, Aco016772, Aco016829, Aco016866, Aco016880, Aco016884, Aco016972, Aco017037, Aco017068,
Aco017124, Aco017238, Aco017371, Aco017373, Aco017379, Aco017519, Aco017552, Aco017592, Aco017593, Aco017738, Aco017834, Aco017892, Aco017937, Aco017940, Aco018014, Aco018059, Aco018064, Aco018141, Aco018238, Aco018240, Aco018266, Aco018353, Aco018474, Aco018564, Aco018625,
Aco018633, Aco018691, Aco018696, Aco018718, Aco018781, Aco018813, Aco018844, Aco018849, Aco018889, Aco019054, Aco019090, Aco019116, Aco019124, Aco019232, Aco019412, Aco019583, Aco019709, Aco019969, Aco020023, Aco020035, Aco020252, Aco020348, Aco020359, Aco020392, Aco020406,
Aco020408, Aco020508, Aco020522, Aco020543, Aco020667, Aco020680, Aco020699, Aco020739, Aco020770, Aco020828, Aco020898, Aco020929, Aco020941, Aco020952, Aco020967, Aco020974, Aco020997, Aco021040, Aco021137, Aco021177, Aco021291, Aco021301, Aco021326, Aco021382, Aco021407,
Aco021412, Aco021488, Aco021493, Aco021497, Aco021689, Aco021690, Aco021703, Aco021801, Aco021827, Aco021866, Aco022032, Aco022033, Aco022039, Aco022074, Aco022229, Aco022295, Aco022296, Aco022312, Aco022472, Aco022500, Aco022506, Aco022518, Aco022584, Aco022585, Aco022610,
Aco022649, Aco022707, Aco022791, Aco022857, Aco023004, Aco023138, Aco023209, Aco023312, Aco023362, Aco023471, Aco023597, Aco023612, Aco023656, Aco023774, Aco023780, Aco023783, Aco024006, Aco024146, Aco024190, Aco024300, Aco024317, Aco024488, Aco024697, Aco024754, Aco024773,
Aco024929, Aco025032, Aco025129, Aco025155, Aco025454, Aco025496, Aco025720, Aco025805, Aco025818, Aco025857, Aco025864, Aco025969, Aco025982, Aco026090, Aco026106, Aco026151, Aco026172, Aco026448, Aco026709, Aco026726, Aco026820, Aco026901, Aco027095, Aco027137, Aco027170,
Aco027239, Aco027340, Aco027565, Aco027573, Aco027807, Aco027877, Aco027913, Aco027934, Aco027950, Aco028027, Aco028297, Aco028298, Aco028299, Aco028304, Aco028340, Aco028408, Aco028469, Aco028507, Aco028508, Aco028513, Aco028550, Aco028917, Aco029011, Aco029018, Aco029137,
Aco029144, Aco029153, Aco029329, Aco029342, Aco029700, Aco029904, Aco029942, Aco030010, Aco030079, Aco030359, Aco030435, Aco030533, Aco030557, Aco030609, Aco030630, Aco030709, Aco030728, Aco030901, Aco030954, Aco031730, Aco031743, Aco031791, Aco031806, Aco031892
